Pathway: Propanoate metabolism - Corynebacterium suranareeae
KEGG pathway csur00640
Organism: Corynebacterium suranareeae (Prokaryotes > Bacteria > Actinomycetota > Corynebacterium)
Projected from a reference pathway through KEGG orthologs, so not all of it need apply to this organism.
Class: Metabolism > Carbohydrate metabolism

[Reactions]
* 3-Oxopropanoate => Acetyl-CoA. 3-Oxopropanoate + CoA + NAD+ <=> Acetyl-CoA + CO2 + NADH + H+ (R00705, EC 1.2.1.18, 1.2.1.27). Catalysed by malonate-semialdehyde dehydrogenase (acetylating) / methylmalonate-semialdehyde dehydrogenase: iolA (N24_0277).
* 3-Oxopropanoate => Acetyl-CoA. 3-Oxopropanoate + CoA + NADP+ <=> Acetyl-CoA + CO2 + NADPH + H+ (R00706, EC 1.2.1.18). Catalysed by malonate-semialdehyde dehydrogenase (acetylating) / methylmalonate-semialdehyde dehydrogenase: iolA.
* Propanoyl-CoA => (S)-Methylmalonyl-CoA. ATP + Propanoyl-CoA + HCO3- <=> ADP + Orthophosphate + (S)-Methylmalonyl-CoA (R01859, EC 6.4.1.3). Catalysed by acetyl-CoA/propionyl-CoA/long-chain acyl-CoA carboxylase, biotin carboxylase, biotin carboxyl carrier protein: accBC (N24_0830); propionyl-CoA/long-chain acyl-CoA carboxylase carboxyl transferase subunit: N24_0837, N24_0838; acyl-CoA carboxylase epsilon subunit: accE (N24_0836).
* Oxaloacetate + Propanoyl-CoA <=> 2-Methylcitrate. 2-Methylcitrate + CoA <=> Propanoyl-CoA + Oxaloacetate + H2O (R00931, EC 2.3.3.5). Catalysed by 2-methylcitrate synthase: N24_0794.
* 2-Methylcitrate => (Z)-But-2-ene-1,2,3-tricarboxylate. 2-Methylcitrate <=> (Z)-But-2-ene-1,2,3-tricarboxylate + H2O (R04424, EC 4.2.1.79). Catalysed by 2-methylcitrate dehydratase: prpD (N24_2611), N24_0792.
* (2S,3R)-3-Hydroxybutane-1,2,3-tricarboxylate <=> Succinate. (2S,3R)-3-Hydroxybutane-1,2,3-tricarboxylate <=> Pyruvate + Succinate (R00409, EC 4.1.3.30). Catalysed by methylisocitrate lyase: N24_0793.
* Propanoyl phosphate <=> Propanoyl-CoA. Propanoyl-CoA + Orthophosphate <=> Propanoyl phosphate + CoA (R00921, EC 2.3.1.8). Catalysed by phosphate acetyltransferase: eutD (N24_2849).
* Enzyme N6-(dihydrolipoyl)lysine => Enzyme N6-(lipoyl)lysine. Enzyme N6-(dihydrolipoyl)lysine + NAD+ <=> Enzyme N6-(lipoyl)lysine + NADH + H+ (R07618, EC 1.8.1.4). Catalysed by dihydrolipoyl dehydrogenase: lpd (N24_0499).
* Propanoate <=> Propanoyl phosphate. ATP + Propanoate <=> ADP + Propanoyl phosphate (R01353, EC 2.7.2.1). Catalysed by acetate kinase: N24_2848.
* Propenoyl-CoA => Propanoyl-CoA. Propanoyl-CoA + NADP+ <=> Propenoyl-CoA + NADPH + H+ (R00919, EC 1.3.1.-). Catalysed by acrylyl-CoA reductase (NADPH): N24_2610.
* beta-Alanine <=> 3-Oxopropanoate. beta-Alanine + 2-Oxoglutarate <=> 3-Oxopropanoate + L-Glutamate (R00908, EC 2.6.1.19). Catalysed by 4-aminobutyrate aminotransferase / (S)-3-amino-2-methylpropionate transaminase / 5-aminovalerate transaminase: N24_0620.
* Acetyl-CoA => Malonyl-CoA. ATP + Acetyl-CoA + HCO3- <=> ADP + Orthophosphate + Malonyl-CoA (R00742, EC 6.4.1.2). Catalysed by acetyl-CoA/propionyl-CoA/long-chain acyl-CoA carboxylase, biotin carboxylase, biotin carboxyl carrier protein: accBC.
* (S)-Methylmalonate semialdehyde => Propanoyl-CoA. (S)-Methylmalonate semialdehyde + CoA + NAD+ <=> Propanoyl-CoA + CO2 + NADH + H+ (R00935, EC 1.2.1.27). Catalysed by malonate-semialdehyde dehydrogenase (acetylating) / methylmalonate-semialdehyde dehydrogenase: iolA.
* Succinate <=> Succinyl-CoA. ATP + Succinate + CoA <=> ADP + Orthophosphate + Succinyl-CoA (R00405, EC 6.2.1.5). Catalysed by succinyl-CoA synthetase alpha subunit: sucD (N24_2642); succinyl-CoA synthetase beta subunit: sucC (N24_2643).
* 2-Hydroxybutanoic acid <=> 2-Oxobutanoate. 2-Hydroxybutanoic acid + NAD+ <=> 2-Oxobutanoate + NADH + H+ (R01000, EC 1.1.1.27). Catalysed by L-lactate dehydrogenase: ldh (N24_3018).

[Modules complete in this genome]
* Methylcitrate cycle (M00982)
